A KEGG organism pathway
Organism: Oryzias latipes (Japanese medaka) (Eukaryotes > Animals > Fishes > other Teleostei)
Derived from the reference map by orthology, which does not show that the pathway is active here.

Interactions and regulation (reference wiring, genes placed by orthology)
* mfng group (mfng, rfng, lfng, 101174979 [FNG]) activates and inhibits notch1b group (notch1b, notch1a, notch2, notch3).
* notch1b group activates dtx2.
* notch1b group is linked to rbpjb/rbpjl/101162425 [RBPSUH] via Notch intracellular domain.
* rbpjb/rbpjl/101162425 [RBPSUH] induces expression of hes4 group (hes4, hes1, her12, 100049440 [HES1], 100049439 [HES5]), hey1 group (hey1, hey2, heyl, 101163844 [HEY]) and nrarpa.
* rbpjb/rbpjl/101162425 [RBPSUH] binds snw1.
* dlc/dla/101169577 [DLL] activates notch1b group.
* jag1b/101160929 [JAG1]/101169088 [JAG1] activates and inhibits notch1b group.
* adam17b/adam17a activates notch1b group.
* numbl/numb inhibits notch1b group.
* itcha/itchb inhibits notch1b group by ubiquitination.
* The complex of aph1b + psen1/psen2 + psenen + ncstn activates notch1b group.
* The complex of crebbpb group (crebbpb, ep300a, crebbpa, ep300b, kat2b, kat2a) + maml3/maml1/maml2 activates rbpjb/rbpjl/101162425 [RBPSUH].
* dvl3/dvl2/dvl1a inhibits notch1b group.
* spen/si:ch1073-335m2.2 inhibits rbpjb/rbpjl/101162425 [RBPSUH].
* The complex of hdac2 + ctbp1l group (ctbp1l, ctbp1, ctbp2a, ctbp2) inhibits rbpjb/rbpjl/101162425 [RBPSUH].
* hes4/hes1/100049440 [HES1] inhibits rbpjb/rbpjl/101162425 [RBPSUH].
* The complex of hdac2 + tle3a group (tle3a, tle2a, tle2b, tle3b, 100125463 [GRO], 100125464 [GRO]) inhibits rbpjb/rbpjl/101162425 [RBPSUH].
* The complex of hdac2 + cirsr + ncor2 inhibits rbpjb/rbpjl/101162425 [RBPSUH].
* nrarpa inhibits rbpjb/rbpjl/101162425 [RBPSUH].
* atxn1l/101164503 [ATXN1] inhibits rbpjb/rbpjl/101162425 [RBPSUH].

Genes
* dvl3 (101157324): segment polarity protein dishevelled homolog DVL-3 [K02353]
* dvl2 (101163770): segment polarity protein dishevelled homolog DVL-2 [K02353]
* dvl1a (101165393): segment polarity protein dishevelled homolog DVL-1 [K02353]
* notch1b (101161732): Notch 1 [K02599]
* notch1a (101171596): Notch 1 [K02599]
* ctbp1l (101158706): C-terminal-binding protein 1 isoform X1 [K04496; EC 1.1.1.428]
* ctbp1 (101164069): C-terminal-binding protein 1 isoform X1 [K04496; EC 1.1.1.428]
* ctbp2a (101168811): RNA-binding protein 33 isoform X1 [K04496; EC 1.1.1.428]
* ctbp2 (101175355): C-terminal-binding protein 2 isoform X1 [K04496; EC 1.1.1.428]
* tle3a (100049394): transducin-like enhancer protein 3-A isoform X1 [K04497]
* 100125463: transducin-like enhancer protein 1 isoform X1 [K04497]
* 100125464: transducin-like enhancer protein 4 isoform X2 [K04497]
* tle2a (101157205): transducin-like enhancer protein 1 isoform X1 [K04497]
* tle2b (101157442): transducin-like enhancer protein 4 isoform X1 [K04497]
* tle3b (101168352): transducin-like enhancer protein 3-B isoform X5 [K04497]
* crebbpb (101155770): CREB-binding protein isoform X2 [K04498; EC 2.3.1.48]
* ep300a (101160197): histone acetyltransferase p300 [K04498; EC 2.3.1.48]
* crebbpa (101163392): CREB-binding protein isoform X5 [K04498; EC 2.3.1.48]
* ep300b (101168870): histone acetyltransferase p300 isoform X1 [K04498; EC 2.3.1.48]
* psen1 (101154844): presenilin-1 isoform X1 [K04505; EC 3.4.23.-]
* psen2 (101156628): presenilin-2 isoform X3 [K04522; EC 3.4.23.-]
* itcha (101167949): E3 ubiquitin-protein ligase Itchy isoform X1 [K05632; EC 2.3.2.26]
* itchb (101174746): E3 ubiquitin-protein ligase Itchy [K05632; EC 2.3.2.26]
* mfng (101155324): beta-1,3-N-acetylglucosaminyltransferase manic fringe-like isoform X1 [K05948; EC 2.4.1.222]
* rfng (101156689): beta-1,3-N-acetylglucosaminyltransferase radical fringe [K05948; EC 2.4.1.222]
* lfng (101169038): beta-1,3-N-acetylglucosaminyltransferase lunatic fringe [K05948; EC 2.4.1.222]
* 101174979: beta-1,3-N-acetylglucosaminyltransferase lunatic fringe [K05948; EC 2.4.1.222]
* 101169577: delta-like protein 4 [K06051]
* dlc (101170775): delta-like protein C isoform X2 [K06051]
* dla (101175375): delta-like protein A [K06051]
* 101160929: protein jagged-1b isoform X1 [K06052]
* jag1b (101168394): protein jagged-1 [K06052]
* 101169088: protein jagged-1a [K06052]
* 101162425: recombining binding protein suppressor of hairless [K06053]
* rbpjb (101167243): recombining binding protein suppressor of hairless [K06053]
* rbpjl (101173676): recombining binding protein suppressor of hairless-like protein isoform X1 [K06053]
* 100049440: Her6.2 [K06054]
* hes4 (100049441): transcription factor HES-4 [K06054]
* hes1 (100049484): transcription factor HES-1 [K06054]
* her12 (100049435): Her12 [K06055]
* 100049439: Her4 [K06055]
* numbl (101156908): numb-like protein isoform X1 [K06057]
* numb (101171729): protein numb homolog isoform X1 [K06057]
* dtx2 (101168729): probable E3 ubiquitin-protein ligase DTX2 isoform X1 [K06058; EC 2.3.2.27]
* adam17b (101165277): disintegrin and metalloproteinase domain-containing protein 17 isoform X1 [K06059; EC 3.4.24.86]
* adam17a (101171872): disintegrin and metalloproteinase domain-containing protein 17 isoform X2 [K06059; EC 3.4.24.86]
* maml3 (101159889): mastermind [K06061]
* maml1 (101165691): mastermind [K06061]
* maml2 (101169718): mastermind [K06061]
* kat2b (101159205): histone acetyltransferase [K06062; EC 2.3.1.48]
* kat2a (101170930): histone acetyltransferase [K06062; EC 2.3.1.48]
* snw1 (101165779): SNW domain-containing protein 1 [K06063]
* ncor2 (101167546): nuclear receptor co-repressor 2 [K06065]
* cirsr (101161351): CBF1 interacting corepressor [K06066]
* hdac2 (101166025): histone deacetylase 2 [K06067; EC 3.5.1.98]
* psenen (101173167): presenilin enhancer 2 [K06170]
* ncstn (101163847): nicastrin [K06171]
* aph1b (101159650): gamma-secretase subunit APH-1 [K06172]
* hey1 (100049375): hairy/enhancer-of-split related with YRPW motif protein 1 [K09091]
* 101163844: hairy/enhancer-of-split related with YRPW motif protein 1 [K09091]
* hey2 (101169991): hairy/enhancer-of-split related with YRPW motif protein 2 [K09091]
* heyl (101170445): hairy/enhancer-of-split related with YRPW motif-like protein [K09091]
* notch2 (101162275): Notch 2 [K20994]
* notch3 (101162450): Notch 3 [K20995]
* 101164503: ataxin-1 [K23616]
* atxn1l (101175307): ataxin-1-like [K23616]
* spen (101159000): Msx2-interacting protein [K25100]
* si:ch1073-335m2.2 (101160467): Msx2-interacting protein [K25100]
* nrarpa (111946263): Notch-regulated ankyrin repeat-containing protein [K26480]

The pathway described above: Notch signaling pathway - Oryzias latipes (Japanese medaka)
KEGG pathway ola04330
Class: Environmental Information Processing > Signal transduction

The Notch signaling pathway is an evolutionarily conserved, intercellular signaling mechanism essential for proper embryonic development in all metazoan organisms in the Animal kingdom. The Notch proteins (Notch1-Notch4 in vertebrates) are single-pass receptors that are activated by the Delta (or Delta-like) and Jagged/Serrate families of membrane-bound ligands. They are transported to the plasma membrane as cleaved, but otherwise intact polypeptides. Interaction with ligand leads to two additional proteolytic cleavages that liberate the Notch intracellular domain (NICD) from the plasma membrane. The NICD translocates to the nucleus, where it forms a complex with the DNA binding protein CSL, displacing a histone deacetylase (HDAc)-co-repressor (CoR) complex from CSL. Components of an activation complex, such as MAML1 and histone acetyltransferases (HATs), are recruited to the NICD-CSL complex, leading to the transcriptional activation of Notch target genes.
